Organism: Gordonia effusa NBRC 100432. Proteins placed by automatic annotation (unreviewed entries).

Member: glycine hydroxymethyltransferase (EC 2.1.2.1). Genes: glyA (GOEFS_017_00150, H0QVP7), glyA (GOEFS_115_01260, H0R5Y5)
  (6R)-5,10-methylene-5,6,7,8-tetrahydrofolate + glycine + H2O = (6S)-5,6,7,8-tetrahydrofolate + L-serine [RHEA:15481]
Member: methenyltetrahydrofolate cyclohydrolase (EC 3.5.4.9); methylenetetrahydrofolate dehydrogenase (NADP(+)) (EC 1.5.1.5). Genes: folD (GOEFS_094_00500, H0R3V0)
  (6R)-5,10-methenyltetrahydrofolate + H2O = (6R)-10-formyltetrahydrofolate + H(+) [RHEA:23700]
  (6R)-5,10-methylene-5,6,7,8-tetrahydrofolate + NADP(+) = (6R)-5,10-methenyltetrahydrofolate + NADPH [RHEA:22812]
Other members. Genes: GOEFS_014_00030 (H0QVB0)

Pathway: tetrahydrofolate interconversion (one-carbon metabolism) in Gordonia effusa NBRC 100432.
